Solute transport > porins > outer membrane porin (OEP37)
Chenopodium quinoa, MapMan bin assignment (MapMan store resource 546)

Identifier: 24.4.5
Parent bin: Solute transport > porins

Genes assigned to this bin (2):
- aur62002483-ra
- aur62023709-ra
